Peptidoglycan recycling in Tanticharoenia sakaeratensis NBRC 103193

Class: Cell wall biogenesis. Proteins placed by automatic annotation (unreviewed entries).

Member: anhydro-N-acetylmuramic acid kinase (EC 2.7.1.170). Genes: anmK (Tasa_032_015, A0A0D6MMI7)
  1,6-anhydro-N-acetyl-beta-muramate + ATP + H2O = N-acetyl-D-muramate 6-phosphate + ADP + H(+) [RHEA:24952]
Member: N-acetylmuramic acid 6-phosphate etherase (EC 4.2.1.126). Genes: murQ (Tasa_032_013, A0A0D6MMI5)
  N-acetyl-D-muramate 6-phosphate + H2O = N-acetyl-D-glucosamine 6-phosphate + (R)-lactate [RHEA:26410]
